MapMan bin: RNA biosynthesis > RNA polymerase II-dependent transcription > transcription elongation > SPT4-SPT5 transcription elongation complex
Species: Spirodela polyrhiza
Database: MapMan bin assignment (PLAZA 5.0)
Identifier: 15.3.5.3
Parent bin: RNA biosynthesis > RNA polymerase II-dependent transcription > transcription elongation
Child terms with annotated genes: RNA biosynthesis > RNA polymerase II-dependent transcription > transcription elongation > SPT4-SPT5 transcription elongation complex > component SPT4 (2); RNA biosynthesis > RNA polymerase II-dependent transcription > transcription elongation > SPT4-SPT5 transcription elongation complex > component SPT5 (1)

RNA biosynthesis > RNA polymerase II-dependent transcription > transcription elongation > SPT4-SPT5 transcription elongation complex > component SPT4 (2):
Spipo1G0120800, Spipo2G0004300

RNA biosynthesis > RNA polymerase II-dependent transcription > transcription elongation > SPT4-SPT5 transcription elongation complex > component SPT5 (1):
- Spipo10G0038700
